# RNA processing > ribonuclease activities > RNA-dependent RNase P complex > component RPP29/POP4

Organism: Cenchrus purpureus
Source: MapMan bin assignment (PLAZA 5.0)

Genes assigned to this bin (4):
- GWHGAORA003293
- GWHGAORA038255
- GWHGAORA059806
- GWHGAORA061773

Identifier: 16.6.3.4
Parent bin: RNA processing > ribonuclease activities > RNA-dependent RNase P complex
